Purine biosynthesis in Thermovirga lienii DSM 17291

Genome GCF_000233775.1 (Synergistota); 15 of 20 orthologous groups present.

- PurF, Glutamine phosphoribosylpyrophosphate amidotransferase (COG0034; EC 2.4.2.14): TLIE_RS05945 (WP_014163298.1, 460 aa)
- PurD, Phosphoribosylamine-glycine ligase (COG0151; EC 6.3.4.13): TLIE_RS05965 (WP_014163302.1, 427 aa)
- PurN, Folate-dependent phosphoribosylglycinamide formyltransferase (COG0299; EC 2.1.2.2): TLIE_RS00935 (WP_014162354.1, 951 aa), TLIE_RS05955 (WP_014163300.1, 197 aa)
- PurL1, Phosphoribosylformylglycinamidine (FGAM) synthase, synthetase domain (COG0046; EC 6.3.5.3): TLIE_RS05940 (WP_014163297.1, 717 aa)
- PurL2, Phosphoribosylformylglycinamidine (FGAM) synthase, glutamine amidotransferase domain (COG0047; EC 6.3.5.3): TLIE_RS05935 (WP_014163296.1, 235 aa)
- PurS, Phosphoribosylformylglycinamidine (FGAM) synthase, PurS subunit (COG1828; EC 6.3.5.3): TLIE_RS05930 (WP_014163295.1, 84 aa)
- PurM, Phosphoribosylaminoimidazole (AIR) synthetase (COG0150; EC 6.3.3.1): TLIE_RS05950 (WP_014163299.1, 329 aa)
- PurE, Phosphoribosylcarboxyaminoimidazole (NCAIR) mutase (COG0041; EC 5.4.99.18): TLIE_RS05970 (WP_014163303.1, 172 aa)
- PurC, Phosphoribosylaminoimidazole-succinocarboxamide (SAICAR) synthase (COG0152; EC 6.3.2.6): TLIE_RS05925 (WP_014163294.1, 239 aa)
- PurB, Adenylosuccinate lyase (COG0015; EC 4.3.2.2): TLIE_RS05585 (WP_014163229.1, 436 aa)
- PurH, Phosphoribosylaminoimidazolecarboxamide formyltransferase (AICAR transformylase) (COG0138; EC 2.1.2.3): TLIE_RS05960 (WP_014163301.1, 509 aa)
- PurA, Adenylosuccinate synthase (COG0104; EC 6.3.4.4): TLIE_RS07080 (WP_014163510.1, 428 aa)
- GuaB, IMP dehydrogenase/GMP reductase (COG0516; EC 1.1.1.205): TLIE_RS04730 (WP_014163072.1, 492 aa)
- GuaA1, GMP synthase, glutamine amidotransferase domain (COG0518; EC 6.3.5.2): TLIE_RS03090 (WP_014162756.1, 518 aa)
- GuaA2, GMP synthase, PP-ATPase domain/subunit (COG0519; EC 6.3.5.2): TLIE_RS03090 (WP_014162756.1, 518 aa)
Not found in this genome: PurT (COG0027), PurU (COG0788), PurK (COG0026), PurP (COG1759), PurO (COG3363)
